MapMan bin: Protein biosynthesis > translation initiation > mRNA loading > eIF4F mRNA unwinding complex
Species: Solanum tuberosum
Database: MapMan bin assignment (Mercator4 v7, UniTato)
Identifier: 17.3.2.3
Parent bin: Protein biosynthesis > translation initiation > mRNA loading
Child terms with annotated genes: Protein biosynthesis > translation initiation > mRNA loading > eIF4F mRNA unwinding complex > component *(eIF4E) (2); Protein biosynthesis > translation initiation > mRNA loading > eIF4F mRNA unwinding complex > component *(eIF4G) (2)

Protein biosynthesis > translation initiation > mRNA loading > eIF4F mRNA unwinding complex > component *(eIF4E) (2):
Soltu.DM.02G002530 Soltu.DM.03G000970

Protein biosynthesis > translation initiation > mRNA loading > eIF4F mRNA unwinding complex > component *(eIF4G) (2):
- Soltu.DM.01G030030
- Soltu.DM.08G023520
